D-ribose degradation in Halarchaeum grantii

Class: Carbohydrate metabolism. Proteins placed by automatic annotation (unreviewed entries).

Sub-pathway: D-ribose 5-phosphate from beta-D-ribopyranose
Step 2 of 2: ribokinase (EC 2.7.1.15). Genes: rbsK (GCM10009037_23220, A0A830FC09)
  D-ribose + ATP = D-ribose 5-phosphate + ADP + H(+) [RHEA:13697]
